Naphthalene degradation - Chryseobacterium capnotolerans
KEGG pathway ccao00626
Organism: Chryseobacterium capnotolerans (Prokaryotes > Bacteria > Bacteroidota > Chryseobacterium)
Projected from a reference pathway through KEGG orthologs, so not all of it need apply to this organism.
Class: Metabolism > Xenobiotics biodegradation and metabolism

Reactions
1-Hydroxymethylnaphthalene => 1-Naphthaldehyde. 1-Hydroxymethylnaphthalene + NAD+ <=> 1-Naphthaldehyde + NADH + H+ (R06917, EC 1.1.1.1). Catalysed by alcohol dehydrogenase, propanol-preferring: adhP (H5J24_04240).
(2-Naphthyl)methanol => 2-Naphthaldehyde. (2-Naphthyl)methanol + NAD+ <=> 2-Naphthaldehyde + NADH + H+ (R06927, EC 1.1.1.1). Catalysed by alcohol dehydrogenase, propanol-preferring: adhP.
